Cell cycle organisation > mitosis and meiosis > meiotic recombination > DNA strand exchange > RPA presynaptic filament assembly factor complex
Setaria italica, MapMan bin assignment (PLAZA 5.0)

Identifier: 13.3.5.4.4
Parent bin: Cell cycle organisation > mitosis and meiosis > meiotic recombination > DNA strand exchange
Child terms with annotated genes: Cell cycle organisation > mitosis and meiosis > meiotic recombination > DNA strand exchange > RPA presynaptic filament assembly factor complex > component RPA1 (6); Cell cycle organisation > mitosis and meiosis > meiotic recombination > DNA strand exchange > RPA presynaptic filament assembly factor complex > component RPA2 (4); Cell cycle organisation > mitosis and meiosis > meiotic recombination > DNA strand exchange > RPA presynaptic filament assembly factor complex > component RPA3 (2)

Cell cycle organisation > mitosis and meiosis > meiotic recombination > DNA strand exchange > RPA presynaptic filament assembly factor complex > component RPA1 (6):
Seita.3G065400 Seita.9G491000 Seita.3G065500 Seita.1G338500 Seita.3G065300 Seita.1G166000

Cell cycle organisation > mitosis and meiosis > meiotic recombination > DNA strand exchange > RPA presynaptic filament assembly factor complex > component RPA2 (4):
Seita.4G249900, Seita.7G299900, Seita.1G376600, Seita.1G244500

Cell cycle organisation > mitosis and meiosis > meiotic recombination > DNA strand exchange > RPA presynaptic filament assembly factor complex > component RPA3 (2):
Seita.5G059000, Seita.9G166300
